D-Amino acid metabolism - Helicobacter acinonychis
KEGG pathway hac00470
Organism: Helicobacter acinonychis (Prokaryotes > Bacteria > Campylobacterota > Helicobacter)
Derived from the reference map by orthology, which does not show that the pathway is active here.
Class: Metabolism > Metabolism of other amino acids

Reactions
- L-Alanine <=> D-Alanine (R00401, EC 5.1.1.1). Catalysed by alanine racemase: unnamed protein product (Hac_1313).
- D-Alanine => D-Alanyl-D-alanine. ATP + 2 D-Alanine <=> ADP + Orthophosphate + D-Alanyl-D-alanine (R01150, EC 6.3.2.4). Catalysed by D-alanine-D-alanine ligase: ddlA (Hac_0681).
- D-Glutamate => UDP-N-acetylmuramoyl-L-alanyl-D-glutamate. ATP + UDP-N-acetylmuramoyl-L-alanine + D-Glutamate <=> ADP + Orthophosphate + UDP-N-acetylmuramoyl-L-alanyl-D-glutamate (R02783, EC 6.3.2.9). Catalysed by UDP-N-acetylmuramoylalanine--D-glutamate ligase: murD (Hac_0813).
- L-Glutamate <=> D-Glutamate (R00260, EC 5.1.1.3). Catalysed by glutamate racemase: murI (Hac_0876).
- D-Phenylalanine => Phenylpyruvate. D-Phenylalanine + H2O + Quinone <=> Phenylpyruvate + Ammonia + Hydroquinone (R01374, EC 1.4.5.1). Catalysed by D-amino-acid dehydrogenase: dadA (Hac_1311).
- LL-2,6-Diaminoheptanedioate <=> meso-2,6-Diaminoheptanedioate (R02735, EC 5.1.1.7). Catalysed by diaminopimelate epimerase: dapF (Hac_0786).
- meso-2,6-Diaminoheptanedioate => L-Lysine. meso-2,6-Diaminoheptanedioate <=> L-Lysine + CO2 (R00451, EC 4.1.1.20). Catalysed by diaminopimelate decarboxylase: lysA (Hac_0550).
